Mismatch repair - Chamaea fasciata (wrentit)
KEGG pathway cfai03430
Organism: Chamaea fasciata (wrentit) (Eukaryotes > Animals > Birds > Passeriformes)
Genes are placed on KEGG's reference pathway by orthology. The organism may not use every step.
Only part of this genome's gene assignments is listed here.
Class: Genetic Information Processing > Replication and repair

DNA mismatch repair (MMR) is a highly conserved biological pathway that plays a key role in maintaining genomic stability. MMR corrects DNA mismatches generated during DNA replication, thereby preventing mutations from becoming permanent in dividing cells. MMR also suppresses homologous recombination and was recently shown to play a role in DNA damage signaling. Defects in MMR are associated with genome-wide instability, predisposition to certain types of cancer including HNPCC, resistance to certain chemotherapeutic agents, and abnormalities in meiosis and sterility in mammalian systems. The Escherichia coli MMR pathway has been extensively studied and is well characterized. In E. coli, the mismatch-activated MutS-MutL-ATP complex licenses MutH to incise the nearest unmethylated GATC sequence. UvrD and an exonuclease generate a gap. This gap is filled by pol III and DNA ligase. The GATC sites are then methylated by Dam. Several human MMR proteins have been identified based on their homology to E. coli MMR proteins. These include human homologs of MutS and MutL. Although E. coli MutS and MutL proteins are homodimers, human MutS and MutL homologs are heterodimers. The role of hemimethylated dGATC sites as a signal for strand discrimination is not conserved from E. coli to human. Human MMR is presumed to be nick-directed in vivo, and is thought to discriminate daughter and template strands using a strand-specific nick.

Genes:
  POLD3 (136303507): DNA polymerase delta subunit 3 [K03504]
  PCNA (136302724): proliferating cell nuclear antigen [K04802]
  RPA1 (136299772): replication factor A1 [K07466]
  MLH1 (136294400): DNA mismatch repair protein MLH1 [K08734]
  MSH2 (136286482): DNA mismatch repair protein MSH2 [K08735]
  MSH3 (136288591): DNA mismatch repair protein MSH3 [K08736]
  MSH6 (136286477): DNA mismatch repair protein MSH6 [K08737]
  RPA3 (136297192): replication factor A3 [K10740]
  RFC1 (136291039): replication factor C subunit 1 [K10754]
  RFC4 (136295384): replication factor C subunit 2/4 [K10755]
  RFC2 (136299758): replication factor C subunit 2/4 [K10755]
  RFC3 (136285932): replication factor C subunit 3/5 [K10756]
  RFC5 (136298710): replication factor C subunit 3/5 [K10756]
